Galactose metabolism in Blautia wexlerae ERR1022377
Subsystem of AGORA2 Blautia wexlerae ERR1022377, a genome-scale metabolic model of Blautia wexlerae ERR1022377, version 2.01. It holds 5 reactions and 11 genes.

- 2-Dehydro-3-deoxy-D-galactonate + ATP → 2-Dehydro-3-deoxy-D-galactonate 6-phosphate + ADP + H+ in the cytosol. 2-dehydro-3-deoxygalactonokinase (EC 2.7.1.58), encoded by ERR1022377.contigs.RAST.CDS.2003.
- H2O + Lactose → D-Galactose + D-glucose in the cytosol. b-galactosidase (EC 3.2.1.23), encoded by ERR1022377.contigs.RAST.CDS.645 or ERR1022377.contigs.RAST.CDS.2691 or ERR1022377.contigs.RAST.CDS.2044.
- ATP + D-Galactose → ADP + D-galactopyranose 1-phosphate + H+ in the cytosol. Galactokinase (EC 2.7.1.6), encoded by ERR1022377.contigs.RAST.CDS.2410.
- D-galactopyranose 1-phosphate + H+ + UTP ⇌ Diphosphate + UDP-D-galactose(2-) in the cytosol. Galactose-1-Phosphate Uridylyltransferase (EC 2.7.7.10, 2.7.7.64), encoded by ERR1022377.contigs.RAST.CDS.1404 or ERR1022377.contigs.RAST.CDS.1187.
- UDPglucose ⇌ UDP-D-galactose(2-) in the cytosol. UDPglucose 4-Epimerase (EC 5.1.3.2), encoded by ERR1022377.contigs.RAST.CDS.439 or ERR1022377.contigs.RAST.CDS.527 or ERR1022377.contigs.RAST.CDS.919 or ERR1022377.contigs.RAST.CDS.253.

Genes: ERR1022377.contigs.RAST.CDS.2003, ERR1022377.contigs.RAST.CDS.2410, ERR1022377.contigs.RAST.CDS.1404, ERR1022377.contigs.RAST.CDS.1187, ERR1022377.contigs.RAST.CDS.645, ERR1022377.contigs.RAST.CDS.2691, ERR1022377.contigs.RAST.CDS.2044, ERR1022377.contigs.RAST.CDS.439, ERR1022377.contigs.RAST.CDS.527, ERR1022377.contigs.RAST.CDS.919, ERR1022377.contigs.RAST.CDS.253